L-glutamate biosynthesis II

Organism: Theobroma cacao
Source: CocoaCyc enzyme list, placed on PMN pathways by enzyme name (computationally predicted pathway/genome database)

Identifier: GLUTAMATE-SYN2-PWY
Pathway class: L-glutamate Biosynthesis
Evidence in the reference record: computational

Summary (from the reference record of this pathway):
Summary from MetaCyc: Glutamate is biosynthesized in the mitochondrion from the tricarboxylic acid (TCA) cycle intermediate α-ketoglutarate. As shown in this pathway, glutamate dehydrogenase NAD(P)+ produces glutamate by reductive amination of α-ketoglutarate with ammonia. Glutamate is a precursor of proline, ornithine, arginine and glutamine. Other reactions of glutamate biosynthesis are also found. In bacteria, glutamate dehydrogenase and glutamate synthase are both involved in ammonia assimilation. Glutamate synthase (NADPH) (see pathway glutamate biosynthesis I) is widespread in bacteria and is utilized at low concentrations of ammonia. Glutamate dehydrogenase (NADP+) (see pathway glutamate biosynthesis III) does not appear to operate when ammonia is scarce. In fungi and plants, glutamate synthase (NADH) is also involved in ammonia assimilation (see pathway glutamate biosynthesis IV). Plants and cyanobacteria [PMID 10898944] can use a ferredoxin-dependent glutamate synthase (see pathway glutamate biosynthesis V).

Reactions in order:
1. NAD(P)H + 2-oxoglutarate + ammonium + H+ <=> NAD(P)+ + H2O + L-glutamate (EC 1.4.1.3; GLUTAMATE-DEHYDROGENASE-NADP+-RXN)
   enzyme: glutamate dehydrogenase, encoded by Thecc.06G107800, Thecc.03G240600, Thecc.03G240700, Thecc.03G145200, Thecc.05G294600

Genes (5): Thecc.06G107800, Thecc.03G240600, Thecc.03G240700, Thecc.03G145200, Thecc.05G294600
